MapMan bin: Protein translocation > chloroplast > thylakoid membrane SRP insertion system > SRP43-SRP54 transit complex
Species: Amborella trichopoda
Database: MapMan bin assignment (PLAZA 5.0)
Identifier: 23.1.7.3
Parent bin: Protein translocation > chloroplast > thylakoid membrane SRP insertion system
Child terms with annotated genes: Protein translocation > chloroplast > thylakoid membrane SRP insertion system > SRP43-SRP54 transit complex > component cpSRP43 (1); Protein translocation > chloroplast > thylakoid membrane SRP insertion system > SRP43-SRP54 transit complex > component cpSRP54 (1)

Protein translocation > chloroplast > thylakoid membrane SRP insertion system > SRP43-SRP54 transit complex > component cpSRP43 (1):
- ATR0661G268

Protein translocation > chloroplast > thylakoid membrane SRP insertion system > SRP43-SRP54 transit complex > component cpSRP54 (1):
- ATR0776G078
